L-leucine degradation in Bipolaris oryzae ATCC 44560

Class: Amino-acid degradation. Proteins placed by automatic annotation (unreviewed entries).

Sub-pathway: (S)-3-hydroxy-3-methylglutaryl-CoA from 3-isovaleryl-CoA
Step 2 of 3: methylcrotonoyl-CoA carboxylase (EC 6.4.1.4). Genes: COCMIDRAFT_87561 (W6ZEQ8)
  3-methylbut-2-enoyl-CoA + hydrogencarbonate + ATP = 3-methyl-(2E)-glutaconyl-CoA + ADP + phosphate + H(+) [RHEA:13589]
